One subsystem of Gut microbiome atlas model msp_0466, a genome-scale metabolic model of unclassified Sutterella (metagenomic species pangenome msp_0466): 15 reactions.
The model file names no subsystems; reactions are grouped by the subsystem or pathway that their identifiers have in BiGG, VMH, KEGG or MetaCyc, so a group may be only a fragment of its pathway.

1. UDPglucose 4-epimerase, EC 5.1.3.2
   UDP-glucose ⇌ UDP-galactose  (cytosol)

2. Galactosylglycerol galactohydrolase, EC 3.2.1.22
   H2O + Galactosylglycerol → Glycerol + Galactose  (cytosol)

3. 1-alpha-D-Galactosyl-myo-inositol galactohydrolase, EC 3.2.1.22
   H2O + Galactinol → Galactose + L-Inositol  (cytosol)

4. Epimelibiose galactohydrolase, EC 3.2.1.22
   H2O + Epimelibiose → Galactose + D-Mannose  (cytosol)

5. Melibiitol galactohydrolase, EC 3.2.1.22
   H2O + Melibiitol → Galactose + Sorbitol  (cytosol)

6. D-Galactonate hydro-lyase, EC 4.2.1.6
   D-Galactonate → H2O + 2-Dehydro-3-deoxy-D-galactonate  (cytosol)

7. D-Galactose 6-phosphate ketol-isomerase, EC 5.3.1.26
   6-Phospho-D-galactose ⇌ D-Tagatose 6-phosphate  (cytosol)

8. ATP:D-tagatose-6-phosphate 1-phosphotransferase, EC 2.7.1.11, 2.7.1.144, 2.7.1.145, 2.7.1.56
   ATP + D-Tagatose 6-phosphate → ADP + D-Tagatose 1,6-biphosphate  (cytosol)

9. ITP:D-Tagatose 6-phosphate 1-phosphotransferase, EC 2.7.1.11
   ITP + D-Tagatose 6-phosphate ⇌ IDP + D-Tagatose 1,6-biphosphate  (cytosol)

10. CTP:D-Tagatose 6-phosphate 1-phosphotransferase, EC 2.7.1.11
   CTP + D-Tagatose 6-phosphate → CDP + D-Tagatose 1,6-biphosphate  (cytosol)

11. UTP:D-Tagatose 6-phosphate 1-phosphotransferase, EC 2.7.1.11
   UTP + D-Tagatose 6-phosphate → UDP + D-Tagatose 1,6-biphosphate  (cytosol)

12. a-galactosidase (stachyose), EC 3.2.1.22
   H2O + Stachyose → Galactose + Melitose  (cytosol)

13. Raffinose galactohydrolase, EC 3.2.1.22
   H2O + Melitose → Sucrose + Galactose  (cytosol)

14. rxn03838, EC 3.2.1.22
   H2O + Manninotriose → Galactose + Melibiose  (cytosol)

15. alpha-D-Glucoside glucohydrolase, EC 3.2.1.20, 3.2.1.22
   H2O + Melibiose → D-Glucose + Galactose  (cytosol)

Subsystem: Galactose metabolism